NAD biosynthesis in Pradoshia D12

Genome GCF_008935075.1 (Bacilli); 7 of 9 orthologous groups present.

- NadB, Aspartate oxidase (COG0029; EC 1.4.3.16): F7984_RS11985 (WP_140461628.1, 458 aa), F7984_RS12000 (WP_140461629.1, 471 aa)
- PncB, Nicotinate phosphoribosyltransferase (COG1488; EC 6.3.4.21): F7984_RS12970 (WP_066104773.1, 493 aa)
- NadD, Nicotinate mononucleotide adenylyltransferase (COG1057; EC 2.7.7.18): F7984_RS13985 (WP_140461995.1, 195 aa)
- NadE, NAD+ synthase (COG0171; EC 6.3.1.5): F7984_RS02870 (WP_066108014.1, 272 aa)
- NadR, Nicotinamide mononucleotide adenylyltransferase (COG1056; EC 2.7.7.1): F7984_RS05580 (WP_140461206.1, 373 aa)
- PncC, Nicotinamide mononucleotide deamidase (COG1546; EC 3.5.1.42): F7984_RS07200 (WP_140461290.1, 415 aa)
- NadR3, Ribosylnicotinamide kinase (COG3172; EC 2.7.1.22): F7984_RS05580 (WP_140461206.1, 373 aa)
Not found in this genome: NadA (COG0379), NadC (COG0157)
